L-threonine biosynthesis in Pseudomonas nicosulfuronedens

Class: Amino-acid biosynthesis. Proteins placed by automatic annotation (unreviewed entries).

Sub-pathway: L-threonine from L-aspartate
Step 1 of 5: aspartate kinase (EC 2.7.2.4). Genes: FAS41_12240 (A0A5R9R8C1)
  L-aspartate + ATP = 4-phospho-L-aspartate + ADP [RHEA:23776]
Step 2 of 5: aspartate-semialdehyde dehydrogenase (EC 1.2.1.11). Genes: asd (FAS41_23835, A0A5R9QQP6)
  L-aspartate 4-semialdehyde + phosphate + NADP(+) = 4-phospho-L-aspartate + NADPH + H(+) [RHEA:24284]
Step 3 of 5: homoserine dehydrogenase (EC 1.1.1.3). Genes: FAS41_19300 (A0A5R9QWE3)
  L-homoserine + NAD(+) = L-aspartate 4-semialdehyde + NADH + H(+) [RHEA:15757]
Step 4 of 5: homoserine kinase (EC 2.7.1.39). Genes: thrB (FAS41_01210, A0A5R9RCR1)
  L-homoserine + ATP = O-phospho-L-homoserine + ADP + H(+) [RHEA:13985]
Step 5 of 5: threonine synthase (EC 4.2.3.1). Genes: FAS41_19305 (A0A5R9QVT0)
  O-phospho-L-homoserine + H2O = L-threonine + phosphate [RHEA:10840]
